Pathway: Nucleotide excision repair - Gordonia insulae
KEGG pathway gom03420
Organism: Gordonia insulae (Prokaryotes > Bacteria > Actinomycetota > Gordonia)
Projected from a reference pathway through KEGG orthologs, so not all of it need apply to this organism.
Class: Genetic Information Processing > Replication and repair

Nucleotide excision repair (NER) is a mechanism to recognize and repair bulky DNA damage caused by compounds, environmental carcinogens, and exposure to UV-light. In humans hereditary defects in the NER pathway are linked to at least three diseases: xeroderma pigmentosum (XP), Cockayne syndrome (CS), and trichothiodystrophy (TTD). The repair of damaged DNA involves at least 30 polypeptides within two different sub-pathways of NER known as transcription-coupled repair (TCR-NER) and global genome repair (GGR-NER). TCR refers to the expedited repair of lesions located in the actively transcribed strand of genes by RNA polymerase II (RNAP II). In GGR-NER the first step of damage recognition involves XPC-hHR23B complex together with XPE complex (in prokaryotes, uvrAB complex). The following steps of GGR-NER and TCR-NER are similar.

Genes:
  mfd (D7316_01689): Transcription-repair-coupling factor [K03723; EC 5.6.2.4]
  uvrA_1 (D7316_00424): UvrABC system protein A [K03701]
  uvrB (D7316_00416): UvrABC system protein B [K03702]
  uvrC (D7316_00882): UvrABC system protein C [K03703]
  uvrD1_1 (D7316_01876): ATP-dependent DNA helicase UvrD1 [K03657; EC 5.6.2.4]
  uvrD1_3 (D7316_05199): ATP-dependent DNA helicase UvrD1 [K03657; EC 5.6.2.4]
  uvrD2 (D7316_05203): ATP-dependent DNA helicase UvrD2 [K03657; EC 5.6.2.4]
  polA (D7316_00398): DNA polymerase I [K02335; EC 2.7.7.7]
  ligA (D7316_05440): DNA ligase A [K01972; EC 6.5.1.2]
  radD (D7316_02206): Putative DNA repair helicase RadD [K10843; EC 5.6.2.4]
